Pathway: Biotin metabolism - Buttiauxella agrestis
KEGG pathway bage00780
Organism: Buttiauxella agrestis (Prokaryotes > Bacteria > Enterobacteria > Buttiauxella)
Derived from the reference map by orthology, which does not show that the pathway is active here.
Only part of this genome's gene assignments is listed here.
Class: Metabolism > Metabolism of cofactors and vitamins

Pimeloyl-ACP biosynthesis, BioC-BioH pathway, malonyl-ACP => pimeloyl-ACP (module M00572, complete in this genome)
Step 1: Malonyl-[acyl-carrier protein] => Malonyl-[acp] methyl ester. S-Adenosyl-L-methionine + Malonyl-[acyl-carrier protein] <=> S-Adenosyl-L-homocysteine + Malonyl-[acp] methyl ester (R09543, EC 2.1.1.197). Catalysed by malonyl-CoA O-methyltransferase: BADSM9389_28760.
Step 2: Malonyl-[acp] methyl ester => 3-Ketoglutaryl-[acp] methyl ester. Malonyl-[acp] methyl ester + Malonyl-[acyl-carrier protein] <=> 3-Ketoglutaryl-[acp] methyl ester + CO2 + Acyl-carrier protein (R10115, EC 2.3.1.179, 2.3.1.41). Catalysed by 3-oxoacyl-[acyl-carrier-protein] synthase I: BADSM9389_12230, BADSM9389_26220; 3-oxoacyl-[acyl-carrier-protein] synthase II: BADSM9389_25620, BADSM9389_26190.
Step 3: 3-Ketoglutaryl-[acp] methyl ester => 3-Hydroxyglutaryl-[acp] methyl ester. 3-Ketoglutaryl-[acp] methyl ester + NADPH + H+ <=> 3-Hydroxyglutaryl-[acp] methyl ester + NADP+ (R10116, EC 1.1.1.100). Catalysed by 3-oxoacyl-[acyl-carrier protein] reductase: fabG (BADSM9389_25640), fabG (BADSM9389_26200).
Step 4: 3-Hydroxyglutaryl-[acp] methyl ester => Enoylglutaryl-[acp] methyl ester. 3-Hydroxyglutaryl-[acp] methyl ester <=> Enoylglutaryl-[acp] methyl ester + H2O (R10117, EC 4.2.1.59). Catalysed by 3-hydroxyacyl-[acyl-carrier-protein] dehydratase: BADSM9389_33750.
Step 5: Enoylglutaryl-[acp] methyl ester => Glutaryl-[acp] methyl ester. Enoylglutaryl-[acp] methyl ester + NADPH + H+ <=> Glutaryl-[acp] methyl ester + NADP+ (R10118, EC 1.3.1.10). Catalysed by enoyl-[acyl-carrier protein] reductase I: fabI (BADSM9389_20400).
Step 6: Glutaryl-[acp] methyl ester => 3-Ketopimeloyl-[acp] methyl ester. Glutaryl-[acp] methyl ester + Malonyl-[acyl-carrier protein] <=> 3-Ketopimeloyl-[acp] methyl ester + CO2 + Acyl-carrier protein (R10119, EC 2.3.1.179, 2.3.1.41). Catalysed by 3-oxoacyl-[acyl-carrier-protein] synthase I: BADSM9389_12230, BADSM9389_26220; 3-oxoacyl-[acyl-carrier-protein] synthase II: BADSM9389_25620, BADSM9389_26190.
Step 7: 3-Ketopimeloyl-[acp] methyl ester => 3-Hydroxypimeloyl-[acp] methyl ester. 3-Ketopimeloyl-[acp] methyl ester + NADPH + H+ <=> 3-Hydroxypimeloyl-[acp] methyl ester + NADP+ (R10120, EC 1.1.1.100). Catalysed by 3-oxoacyl-[acyl-carrier protein] reductase: fabG.
Step 8: 3-Hydroxypimeloyl-[acp] methyl ester => Enoylpimeloyl-[acp] methyl ester. 3-Hydroxypimeloyl-[acp] methyl ester <=> Enoylpimeloyl-[acp] methyl ester + H2O (R10121, EC 4.2.1.59). Catalysed by 3-hydroxyacyl-[acyl-carrier-protein] dehydratase: BADSM9389_33750.
Step 9: Enoylpimeloyl-[acp] methyl ester => Pimeloyl-[acyl-carrier protein] methyl ester. Enoylpimeloyl-[acp] methyl ester + NADPH + H+ <=> Pimeloyl-[acyl-carrier protein] methyl ester + NADP+ (R10122, EC 1.3.1.10). Catalysed by enoyl-[acyl-carrier protein] reductase I: fabI.
Step 10: Pimeloyl-[acyl-carrier protein] methyl ester => Pimeloyl-[acyl-carrier protein]. Pimeloyl-[acyl-carrier protein] methyl ester + H2O <=> Pimeloyl-[acyl-carrier protein] + Methanol (R09725, EC 3.1.1.85). Catalysed by pimeloyl-[acyl-carrier protein] methyl ester esterase: BADSM9389_02820.

Biotin biosynthesis, pimeloyl-ACP/CoA => biotin (module M00123, complete in this genome)
Step 1: Pimeloyl-[acyl-carrier protein] => 8-Amino-7-oxononanoate. Pimeloyl-[acyl-carrier protein] + L-Alanine <=> 8-Amino-7-oxononanoate + Acyl-carrier protein + CO2 (R10124, EC 2.3.1.47). Catalysed by 8-amino-7-oxononanoate synthase: BADSM9389_28770.
Step 2: New starting compound: Pimeloyl-CoA => 8-Amino-7-oxononanoate. Pimeloyl-CoA + L-Alanine <=> 8-Amino-7-oxononanoate + CoA + CO2 (R03210, EC 2.3.1.47). Catalysed by 8-amino-7-oxononanoate synthase: BADSM9389_28770.
Step 3: 8-Amino-7-oxononanoate => 7,8-Diaminononanoate. S-Adenosyl-L-methionine + 8-Amino-7-oxononanoate <=> S-Adenosyl-4-methylthio-2-oxobutanoate + 7,8-Diaminononanoate (R03231, EC 2.6.1.62). Catalysed by adenosylmethionine---8-amino-7-oxononanoate aminotransferase: BADSM9389_28790.
Step 4: 7,8-Diaminononanoate => Dethiobiotin. ATP + 7,8-Diaminononanoate + CO2 <=> ADP + Orthophosphate + Dethiobiotin (R03182, EC 6.3.3.3). Catalysed by dethiobiotin synthetase: bioD (BADSM9389_22960), BADSM9389_28750.
Step 5: Dethiobiotin => Biotin. Dethiobiotin + Sulfur donor + 2 S-Adenosyl-L-methionine + 2 e- + 2 H+ <=> Biotin + 2 L-Methionine + 2 5'-Deoxyadenosine (R01078, EC 2.8.1.6). Catalysed by biotin synthase: BADSM9389_28780.

Further reactions
- 8-Amino-7-(carboxyamino)nonanoate => Dethiobiotin. 8-Amino-7-(carboxyamino)nonanoate + ATP <=> Dethiobiotin + ADP + Orthophosphate (R12934, EC 6.3.3.3). Catalysed by dethiobiotin synthetase: bioD, BADSM9389_28750.
- Biotin => Biotinyl-5'-AMP. ATP + Biotin <=> Diphosphate + Biotinyl-5'-AMP (R01074, EC 6.3.4.15). Catalysed by BirA family transcriptional regulator, biotin operon repressor / biotin---[acetyl-CoA-carboxylase] ligase: BADSM9389_39450.
- Biotinyl-5'-AMP => Holo-[carboxylase]. Biotinyl-5'-AMP + Apo-[carboxylase] <=> AMP + Holo-[carboxylase] (R05145, EC 6.3.4.15). Catalysed by BirA family transcriptional regulator, biotin operon repressor / biotin---[acetyl-CoA-carboxylase] ligase: BADSM9389_39450.
- Biotin sulfoxide => Biotin. Biotin sulfoxide + NADPH + H+ <=> Biotin + NADP+ + H2O (R10127, EC 1.-.-.-). Catalysed by biotin/methionine sulfoxide reductase: BADSM9389_00310.

Modules complete in this genome
- Biotin biosynthesis, pimeloyl-ACP/CoA => biotin (M00123)
- Pimeloyl-ACP biosynthesis, BioC-BioH pathway, malonyl-ACP => pimeloyl-ACP (M00572)
